# Cationic antimicrobial peptide (CAMP) resistance - Buttiauxella sp. 3AFRM03
KEGG pathway buf01503
Organism: Buttiauxella sp. 3AFRM03 (Prokaryotes > Bacteria > Enterobacteria > Buttiauxella)
The steps and any description are KEGG's general ones. This genome's genes are matched to them by orthology.
Class: Human Diseases > Drug resistance: antimicrobial

Interactions and regulation (reference wiring, genes placed by orthology)
* C18G peptide activates phoQ.
* phoQ activates phoP.
* phoP induces expression of D8682_09300 [pagP], D8682_04210 [arnB], D8682_04205 [arnC], arnA, D8682_04195 [arnD], D8682_04190 [arnT], arnE and D8682_04180 [arnF].
* pmrB activates D8682_18095 [basR].
* D8682_18095 [basR] induces expression of D8682_04210 [arnB], D8682_04205 [arnC], arnA, D8682_04195 [arnD], D8682_04190 [arnT], arnE, D8682_04180 [arnF] and D8682_04215 [eptA].
* sapA binds sapB.
* sapD binds sapB.
* sapF binds sapC.
* nlpE activates cpxA.
* cpxA activates D8682_15065 [cpxR].
* D8682_15065 [cpxR] induces expression of amiB/amiA/D8682_20120 [amiABC], D8682_23225 [ldtA_B_C_E] group (D8682_23225 [ldtA_B_C_E], D8682_24430 [ldtA_B_C_E], D8682_24485 [ldtA_B_C_E], D8682_25740 [ldtA_B_C_E]), degP, dsbA, D8682_17200 [PPIA] and marA.
* marA induces expression of acrA, D8682_10150 [acrB] and tolC.
* acrA binds D8682_10150 [acrB].
* The complex of acrA + D8682_10150 [acrB] binds tolC.
* D8682_05240 [lpxA]/D8682_11065 [lpxA] activates KDO2-lipid A.
* D8682_05195 [dltD] binds D8682_05190 [dltB].
* D8682_05180 [dltC] binds D-Alanine.

Genes
* phoQ (D8682_24570): two-component system sensor histidine kinase PhoQ [K07637; EC 2.7.13.3]
* phoP (D8682_24575): two-component system response regulator PhoP [K07660]
* D8682_15850: kdo(2)-lipid A phosphoethanolamine 7''-transferase [K12975; EC 2.7.8.42]
* D8682_09300: phospholipid:lipid A palmitoyltransferase [K12973; EC 2.3.1.251]
* D8682_04210: UDP-4-amino-4-deoxy-L-arabinose aminotransferase [K07806; EC 2.6.1.87]
* D8682_04205: undecaprenyl-phosphate 4-deoxy-4-formamido-L-arabinose transferase [K10012; EC 2.4.2.53]
* arnA (D8682_04200): bifunctional UDP-4-amino-4-deoxy-L-arabinose formyltransferase/UDP-glucuronic acid oxidase ArnA [K10011; EC 2.1.2.13, 1.1.1.305]
* D8682_04195: 4-deoxy-4-formamido-L-arabinose-phosphoundecaprenol deformylase [K13014; EC 3.5.1.-]
* D8682_04190: lipid IV(A) 4-amino-4-deoxy-L-arabinosyltransferase [K07264; EC 2.4.2.43]
* arnE (D8682_04185): 4-amino-4-deoxy-L-arabinose-phosphoundecaprenol flippase subunit ArnE [K12962]
* D8682_04180: 4-amino-4-deoxy-L-arabinose-phospho-UDP flippase [K12963]
* pmrB (D8682_18090): two-component system sensor histidine kinase PmrB [K07643; EC 2.7.13.3]
* D8682_18095: two-component system response regulator PmrA [K07771]
* D8682_04215: phosphoethanolamine--lipid A transferase [K03760; EC 2.7.8.43]
* sapA (D8682_03590): peptide ABC transporter substrate-binding protein SapA [K19226]
* sapB (D8682_03595): peptide ABC transporter permease SapB [K19227]
* sapC (D8682_03600): peptide ABC transporter permease SapC [K19228]
* sapD (D8682_03605): peptide ABC transporter ATP-binding protein SapD [K19229]
* sapF (D8682_03610): peptide ABC transporter ATP-binding protein SapF [K19230]
* nlpE (D8682_11000): copper homeostasis/adhesion lipoprotein NlpE [K06079]
* cpxA (D8682_15070): two-component system sensor histidine kinase CpxA [K07640; EC 2.7.13.3]
* D8682_15065: response regulator transcription factor CpxR [K07662]
* amiB (D8682_13295): N-acetylmuramoyl-L-alanine amidase AmiB [K01448; EC 3.5.1.28]
* D8682_20120: N-acetylmuramoyl-L-alanine amidase [K01448; EC 3.5.1.28]
* amiA (D8682_21855): N-acetylmuramoyl-L-alanine amidase AmiA [K01448; EC 3.5.1.28]
* D8682_23225: L,D-transpeptidase [K19236]
* D8682_24430: L,D-transpeptidase [K19236]
* D8682_24485: LysM peptidoglycan-binding domain-containing protein [K19236]
* D8682_25740: LysM peptidoglycan-binding domain-containing protein [K19236]
* degP (D8682_11155): serine endoprotease DegP [K04771; EC 3.4.21.107]
* dsbA (D8682_15385): thiol:disulfide interchange protein DsbA [K03673; EC 1.8.4.15]
* D8682_17200: peptidylprolyl isomerase A [K03767; EC 5.2.1.8]
* marA (D8682_02645): MDR efflux pump AcrAB transcriptional activator MarA [K13632]
* acrA (D8682_10145): multidrug efflux RND transporter periplasmic adaptor subunit AcrA [K03585]
* D8682_10150: efflux RND transporter permease subunit [K18138]
* tolC (D8682_12015): outer membrane channel protein TolC [K12340]
* D8682_05240: acyl-ACP--UDP-N-acetylglucosamine O-acyltransferase [K00677; EC 2.3.1.129]
* D8682_11065: acyl-ACP--UDP-N-acetylglucosamine O-acyltransferase [K00677; EC 2.3.1.129]
* D8682_05185: D-alanine--poly(phosphoribitol) ligase [K03367; EC 6.1.1.13]
* D8682_05190: membrane-bound O-acyltransferase [K03739]
* D8682_05180: acyl carrier protein [K14188; EC 6.1.1.13]
* D8682_05195: DltD [K03740]
